L-leucine biosynthesis in Shewanella oneidensis MR-1

Class: Amino-acid biosynthesis. Proteins placed by automatic annotation (unreviewed entries).

Sub-pathway: L-leucine from 3-methyl-2-oxobutanoate
Step 4 of 4: branched-chain-amino-acid transaminase (EC 2.6.1.42). Genes: ilvE (SO_0340, Q8EJW6)
  L-leucine + 2-oxoglutarate = 4-methyl-2-oxopentanoate + L-glutamate [RHEA:18321]
  L-isoleucine + 2-oxoglutarate = (S)-3-methyl-2-oxopentanoate + L-glutamate [RHEA:24801]
  L-valine + 2-oxoglutarate = 3-methyl-2-oxobutanoate + L-glutamate [RHEA:24813]
